AMP biosynthesis via de novo pathway in Bifidobacterium pullorum subsp. gallinarum

Class: Purine metabolism. Proteins placed by automatic annotation (unreviewed entries).

Sub-pathway: AMP from IMP
Step 1 of 2: adenylosuccinate synthase (EC 6.3.4.4). Genes: purA (BIGA_1541, A0A087AM73)
  IMP + L-aspartate + GTP = N(6)-(1,2-dicarboxyethyl)-AMP + GDP + phosphate + 2 H(+) [RHEA:15753]
